Coenzyme F0 biosynthesis in Methanobacterium bryantii

Class: Cofactor biosynthesis. Proteins placed by automatic annotation (unreviewed entries).

Member: 5-amino-6-(D-ribitylamino)uracil--L-tyrosine 4-hydroxyphenyl transferase (EC 2.5.1.147). Genes: cofH (ASJ80_04350, A0A2A2H1I1), cofH (ASJ80_14920, A0A2A2H9N8)
  5-amino-6-(D-ribitylamino)uracil + L-tyrosine + S-adenosyl-L-methionine = 5-amino-5-(4-hydroxybenzyl)-6-(D-ribitylimino)-5,6-dihydrouracil + 2-iminoacetate + 5'-deoxyadenosine + L-methionine + H(+) [RHEA:55200]
Member: 7,8-didemethyl-8-hydroxy-5-deazariboflavin synthase (EC 4.3.1.32). Genes: cofG (ASJ80_13040, A0A2A2H6V9)
  5-amino-5-(4-hydroxybenzyl)-6-(D-ribitylimino)-5,6-dihydrouracil + S-adenosyl-L-methionine = 7,8-didemethyl-8-hydroxy-5-deazariboflavin + 5'-deoxyadenosine + L-methionine + NH4(+) + H(+) [RHEA:55204]
